Organism: Rattus rattus
Source: Rat Genome Database Pathway Ontology annotations
Evidence codes: ISO sequence orthology

Genes annotated directly (1):
- Ager (advanced glycosylation end-product specific receptor): ISO PMID:22293957

Pathway: receptor for advanced glycation end-products signaling pathway
The receptor for advanced glycation end-products is a multi-ligand receptor whose signaling engages several downstream cascades. In addition to its pro-inflammatory role in innate immunity, it is also involved in tissue homeostasis and repair. It has been associated with a range of pathological states.
Identifier: PW:0001330
Synonyms: RAGE signaling pathway
Parent terms: is a inflammatory response pathway; is a signaling pathway in the innate immune response
